Organism: Tripterygium wilfordii
Source: MapMan bin assignment (PLAZA 5.0)

Genes assigned to this bin (3):
- TWI32G1202
- TWI34G1429
- TWI63G1268

MapMan bin: Protein biosynthesis > ribosome biogenesis > large ribosomal subunit (LSU) > LSU proteome > component RPL28
Identifier: 17.1.2.1.29
Parent bin: Protein biosynthesis > ribosome biogenesis > large ribosomal subunit (LSU) > LSU proteome
